MapMan bin: Protein homeostasis > ubiquitin-proteasome system > ubiquitin-fold protein conjugation > Cullin-based ubiquitylation complexes > SKP1-CUL1-FBX (SCF) E3 ubiquitin ligase complexes > F-BOX substrate adaptor activities > substrate adaptor (FBX)
Species: Fragaria vesca
Database: MapMan bin assignment (PLAZA 5.0)
Identifier: 19.2.2.8.1.4.3
Parent bin: Protein homeostasis > ubiquitin-proteasome system > ubiquitin-fold protein conjugation > Cullin-based ubiquitylation complexes > SKP1-CUL1-FBX (SCF) E3 ubiquitin ligase complexes > F-BOX substrate adaptor activities

Genes assigned to this bin (116):
- FvH4_2g03310
- FvH4_3g19151
- FvH4_4g17393
- FvH4_6g14991
- FvH4_5g08560
- FvH4_4g09850
- FvH4_6g18890
- FvH4_5g27040
- FvH4_3g40031
- FvH4_6g14790
- FvH4_3g24880
- FvH4_5g38210
- FvH4_7g15730
- FvH4_7g09411
- FvH4_5g36830
- FvH4_3g40660
- FvH4_6g39180
- FvH4_3g14952
- FvH4_1g19570
- FvH4_6g39910
- FvH4_3g14954
- FvH4_3g40020
- FvH4_2g41451
- FvH4_1g04511
- FvH4_5g16160
- FvH4_1g09021
- FvH4_3g41370
- FvH4_7g08973
- FvH4_7g25790
- FvH4_3g33320
- FvH4_3g15782
- FvH4_3g42321
- FvH4_7g30600
- FvH4_4g13100
- FvH4_1g18470
- FvH4_2g37370
- FvH4_6g14900
- FvH4_1g02260
- FvH4_2g15180
- FvH4_2g36710
- FvH4_6g46160
- FvH4_5g29550
- FvH4_2g26290
- FvH4_4g20690
- FvH4_2g08290
- FvH4_3g18082
- FvH4_5g20811
- FvH4_6g47020
- FvH4_7g25410
- FvH4_2g27090
- FvH4_1g29150
- FvH4_6g19961
- FvH4_3g45161
- FvH4_3g18231
- FvH4_6g18580
- FvH4_1g13150
- FvH4_6g33740
- FvH4_1g04521
- FvH4_1g00760
- FvH4_1g22270
- FvH4_6g14993
- FvH4_2g14090
- FvH4_6g33181
- FvH4_7g14191
- FvH4_5g37750
- FvH4_1g08281
- FvH4_6g37110
- FvH4_6g40000
- FvH4_3g04020
- FvH4_6g40070
- FvH4_6g14972
- FvH4_3g27720
- FvH4_3g40040
- FvH4_6g14980
- FvH4_3g18972
- FvH4_1g11320
- FvH4_1g17581
- FvH4_3g05230
- FvH4_3g39330
- FvH4_1g03000
- FvH4_3g32340
- FvH4_3g39990
- FvH4_5g11830
- FvH4_7g02750
- FvH4_5g11823
- FvH4_3g18911
- FvH4_1g16240
- FvH4_4g28670
- FvH4_5g08570
- FvH4_7g09840
- FvH4_1g17560
- FvH4_1g18480
- FvH4_1g20520
- FvH4_7g32350
- FvH4_3g03940
- FvH4_3g39980
- FvH4_5g05440
- FvH4_4g10900
- FvH4_2g22510
- FvH4_6g40030
- FvH4_4g32891
- FvH4_4g04631
- FvH4_6g40002
- FvH4_1g13860
- FvH4_2g33740
- FvH4_1g19580
- FvH4_5g36840
- FvH4_3g10414
- FvH4_3g15810
- FvH4_1g17570
- FvH4_1g16660
- FvH4_3g42460
- FvH4_1g22290
- FvH4_6g27880
- FvH4_2g15790
- FvH4_3g18860
